A KEGG organism pathway
Organism: Serratia bockelmannii K-L0007
Derived from the reference map by orthology, which does not show that the pathway is active here.
Only part of this genome's gene assignments is listed here.

Reaction sequence 1 (genes listed for only part of it)
1) L-Glutamate => L-Glutamyl-tRNA(Glu). tRNA(Glu) + L-Glutamate + ATP <=> L-Glutamyl-tRNA(Glu) + Diphosphate + AMP (R05578, EC 6.1.1.17). Catalysed by glutamyl-tRNA synthetase: gltX (ACSJLU_003550).
2) L-Glutamyl-tRNA(Glu) => (S)-4-Amino-5-oxopentanoate. L-Glutamyl-tRNA(Glu) + NADPH + H+ <=> (S)-4-Amino-5-oxopentanoate + tRNA(Glu) + NADP+ (R04109, EC 1.2.1.70). Catalysed by glutamyl-tRNA reductase: hemA (ACSJLU_001982).
3) (S)-4-Amino-5-oxopentanoate => 5-Aminolevulinate. Reaction R02272.
4) 5-Aminolevulinate => Porphobilinogen. 2 5-Aminolevulinate <=> Porphobilinogen + 2 H2O (R00036, EC 4.2.1.24). Catalysed by porphobilinogen synthase: hemB (ACSJLU_000253).
5) Porphobilinogen => Hydroxymethylbilane. 4 Porphobilinogen + H2O <=> Hydroxymethylbilane + 4 Ammonia (R00084, EC 2.5.1.61). Catalysed by hydroxymethylbilane synthase: hemC (ACSJLU_000183).
6) Hydroxymethylbilane => Uroporphyrinogen III. Hydroxymethylbilane <=> Uroporphyrinogen III + H2O (R03165, EC 4.2.1.75). Catalysed by uroporphyrinogen-III synthase: hemD (ACSJLU_000182).
7) Uroporphyrinogen III => Coproporphyrinogen III. Uroporphyrinogen III <=> Coproporphyrinogen III + 4 CO2 (R03197, EC 4.1.1.37). Catalysed by uroporphyrinogen decarboxylase: hemE (ACSJLU_000299).
8) Coproporphyrinogen III => Protoporphyrinogen IX. Coproporphyrinogen III + Oxygen <=> Protoporphyrinogen IX + 2 CO2 + 2 H2O (R03220, EC 1.3.3.3). Catalysed by coproporphyrinogen III oxidase: hemF (ACSJLU_003591). Alternatively: Coproporphyrinogen III + 2 S-Adenosyl-L-methionine <=> Protoporphyrinogen IX + 2 CO2 + 2 L-Methionine + 2 5'-Deoxyadenosine (R06895, EC 1.3.98.3). Catalysed by oxygen-independent coproporphyrinogen III oxidase: hemN (ACSJLU_004883).
9) Protoporphyrinogen IX => Protoporphyrin. Reaction R03222 or R09489 or R12605.
10) Protoporphyrin => Heme. Reaction R00310.

Reaction sequence 2 (genes listed for only part of it)
1) L-Glutamyl-tRNA(Glu) => (S)-4-Amino-5-oxopentanoate. Reaction R04109 (hemA), as in step 2 of reaction sequence 1.
2) (S)-4-Amino-5-oxopentanoate => 5-Aminolevulinate. Reaction R02272.
3) 5-Aminolevulinate => Porphobilinogen. Reaction R00036 (hemB), as in step 4 of reaction sequence 1.
4) Porphobilinogen => Hydroxymethylbilane. Reaction R00084 (hemC), as in step 5 of reaction sequence 1.
5) Hydroxymethylbilane => Uroporphyrinogen III. Reaction R03165 (hemD), as in step 6 of reaction sequence 1.
6) Uroporphyrinogen III => Precorrin 2. 2 S-Adenosyl-L-methionine + Uroporphyrinogen III <=> 2 S-Adenosyl-L-homocysteine + Precorrin 2 (R03194, EC 2.1.1.107). Catalysed by uroporphyrin-III C-methyltransferase / precorrin-2 dehydrogenase / sirohydrochlorin ferrochelatase: cysG (ACSJLU_000793), cysG (ACSJLU_004629); uroporphyrin-III C-methyltransferase: hemX (ACSJLU_000181).
7) Precorrin 2 => Sirohydrochlorin. Precorrin 2 + NAD+ <=> Sirohydrochlorin + NADH + H+ (R03947, EC 1.3.1.76). Catalysed by uroporphyrin-III C-methyltransferase / precorrin-2 dehydrogenase / sirohydrochlorin ferrochelatase: cysG.
8) Sirohydrochlorin => Siroheme. Siroheme + 2 H+ <=> Fe2+ + Sirohydrochlorin (R02864, EC 4.99.1.4). Catalysed by uroporphyrin-III C-methyltransferase / precorrin-2 dehydrogenase / sirohydrochlorin ferrochelatase: cysG.

Further reactions
* Glycine => 5-Aminolevulinate. Succinyl-CoA + Glycine <=> 5-Aminolevulinate + CoA + CO2 (R00830, EC 2.3.1.37). Catalysed by 5-aminolevulinate synthase: hemA (ACSJLU_001788).
* Uroporphyrinogen I => Coproporphyrinogen I. Uroporphyrinogen I <=> Coproporphyrinogen I + 4 CO2 (R04972, EC 4.1.1.37). Catalysed by uroporphyrinogen decarboxylase: hemE.
* Heme => Heme O. Heme + H2O + trans,trans-Farnesyl diphosphate <=> Heme O + Diphosphate (R07411, EC 2.5.1.141). Catalysed by heme o synthase: cyoE (ACSJLU_001009).

This pathway is Porphyrin metabolism - Serratia bockelmannii K-L0007.
KEGG pathway sboc00860
Class: Metabolism > Metabolism of cofactors and vitamins
